Organism: Lolium perenne
Source: MapMan bin assignment (PLAZA 5.0)

Genes assigned to this bin (1):
- V3.Lp_chr6_0G9676

MapMan bin: Carbohydrate metabolism > mannose metabolism > aldose 6-phosphate reductase
Identifier: 3.6.3
Parent bin: Carbohydrate metabolism > mannose metabolism
